Pathway: Biosynthesis of various siderophores - Cedecea davisae
KEGG pathway cdav00975
Organism: Cedecea davisae (Prokaryotes > Bacteria > Enterobacteria > Cedecea)
Projected from a reference pathway through KEGG orthologs, so not all of it need apply to this organism.
Only part of this genome's gene assignments is listed here.
Class: Metabolism > Biosynthesis of other secondary metabolites

Aerobactin biosynthesis, lysine => aerobactin (module M00918, partly present)
1. L-Lysine => N6-Hydroxy-L-lysine. L-Lysine + Oxygen + NADPH + H+ <=> N6-Hydroxy-L-lysine + NADP+ + H2O (R00448, EC 1.14.13.59). Catalysed by lysine N6-hydroxylase: iucD (ACG1VR_14480).
2. N6-Hydroxy-L-lysine => N6-Acetyl-N6-hydroxy-L-lysine. Acetyl-CoA + N6-Hydroxy-L-lysine <=> CoA + N6-Acetyl-N6-hydroxy-L-lysine (R03168, EC 2.3.1.102). Catalysed by acetyl CoA:N6-hydroxylysine acetyl transferase: iucB (ACG1VR_14470).
3. N6-Acetyl-N6-hydroxy-L-lysine + Citrate => N2-Citryl-N6-acetyl-N6-hydroxy-L-lysine. Reaction R10090.
4. N2-Citryl-N6-acetyl-N6-hydroxy-L-lysine => Aerobactin. Reaction R10091.
